Disease: Hereditary Hemorrhagic Telangiectasia, Type 1
Species: Mus musculus
Database: Rat Genome Database disease ontology annotations
Description: Hereditary hemorrhagic telangiectasia (HHT) is an autosomal dominant vascular dysplasia leading to telangiectases and arteriovenous malformations of skin, mucosa, and viscera. Epistaxis and gastrointestinal bleeding are frequent complications of mucosal involvement. Visceral involvement includes that of the lung, liver, and brain. The most frequent form of hereditary hemorrhagic telangiectasia maps to the long arm of chromosome 9. Hereditary hemorrhagic telangiectasia type 1 (HHT1) is caused by heterozygous mutation in the gene encoding endoglin (ENG) on chromosome 9q34. (OMIM)
Identifier: DOID:9002350
Synonyms: Haemorrhagic Telangiectasia 1; HHT1
Parent terms: is a hereditary hemorrhagic telangiectasia
Evidence codes: ISO sequence orthology

Genes annotated directly (3):
- Psen1 (presenilin 1): ISO from ClinVar PMID:25741868
- Eng (endoglin): ISO from OMIM; ISO from ClinVar PMID:10625079; ISO PMID:15907823
- Tgfb1 (transforming growth factor, beta 1): ISO PMID:15907823
